Secondary metabolism > terpenoids > terpene biosynthesis
Eucalyptus grandis, MapMan bin assignment (PLAZA 5.0)

Identifier: 9.1.4
Parent bin: Secondary metabolism > terpenoids
Child terms with annotated genes: Secondary metabolism > terpenoids > terpene biosynthesis > isopentenyl phosphate kinase (1); Secondary metabolism > terpenoids > terpene biosynthesis > mono-/sesquiterpene-/diterpene synthase (82); Secondary metabolism > terpenoids > terpene biosynthesis > triterpenoid synthase (24)

Secondary metabolism > terpenoids > terpene biosynthesis > isopentenyl phosphate kinase (1):
- LOC104433419 (hypothetical protein)

Secondary metabolism > terpenoids > terpene biosynthesis > mono-/sesquiterpene-/diterpene synthase (82):
- Eucgr.E00419
- LOC104450195 ((-)-germacrene D synthase)
- Eucgr.F03403
- LOC104447396 ((3S,6E)-nerolidol synthase 1)
- Eucgr.L01686
- Eucgr.L02971
- LOC104423657 ((-)-germacrene D synthase)
- LOC104417793 ((-)-germacrene D synthase)
- Eucgr.D00869
- LOC104427202 (isoprene synthase, chloroplastic)
- LOC104424822 (isoprene synthase, chloroplastic)
- LOC104441154 (alpha-farnesene synthase)
- Eucgr.D00680
- LOC104434741 ((-)-germacrene D synthase)
- Eucgr.D00677
- LOC104447399 ((3S,6E)-nerolidol synthase 1)
- LOC104442653 (S-linalool synthase)
- LOC104443681 ((-)-germacrene D synthase)
- LOC104438522 ((-)-germacrene D synthase)
- LOC104442748 (alpha-farnesene synthase)
- Eucgr.L03091
- Eucgr.L02298
- LOC104439699 ((-)-germacrene D synthase)
- LOC104443676 ((-)-germacrene D synthase)
- Eucgr.D00678
- LOC104441155 ((E,E)-alpha-farnesene synthase)
- Eucgr.H04978
- LOC104424789 (probable terpene synthase 12)
- Eucgr.E03603
- Eucgr.D01103
- LOC104442741 (alpha-farnesene synthase)
- LOC108957023 ((-)-germacrene D synthase)
- LOC104447375 ((3S,6E)-nerolidol synthase 1)
- Eucgr.F03413
- Eucgr.F03400
- LOC104442660 (S-linalool synthase)
- LOC104442750 ((E,E)-alpha-farnesene synthase)
- LOC104422073 ((-)-germacrene D synthase)
- Eucgr.F03402
- LOC104447370 ((3S,6E)-nerolidol synthase 1)
- Eucgr.K00878
- LOC104426794 ((-)-germacrene D synthase)
- LOC104447373 ((3S,6E)-nerolidol synthase 1)
- LOC104450191 ((-)-germacrene D synthase)
- LOC104447394 ((3S,6E)-nerolidol synthase 1)
- LOC104442740 (alpha-farnesene synthase)
- LOC108957191 ((-)-germacrene D synthase-like)
- Eucgr.E03571
- LOC104442836 ((-)-germacrene D synthase)
- Eucgr.C02554
- LOC104447221 ((-)-germacrene D synthase)
- LOC104442742 (alpha-farnesene synthase)
- Eucgr.D01114
- Eucgr.L02212
- LOC104443666 ((-)-germacrene D synthase)
- Eucgr.L03151
- LOC104427205 (isoprene synthase, chloroplastic)
- LOC108958990 ((-)-germacrene D synthase)
- LOC104445174 ((-)-germacrene D synthase)
- Eucgr.L02618
- LOC104442649 (S-linalool synthase)
- LOC104434742 ((-)-germacrene D synthase)
- LOC104429854 ((-)-germacrene D synthase)
- LOC104431307 ((-)-germacrene D synthase-like)
- LOC104442658 (S-linalool synthase)
- LOC104427201 (probable terpene synthase 12)
- Eucgr.E03574
- LOC104447392 ((3S,6E)-nerolidol synthase 1)
- Eucgr.L01631
- LOC104442752 ((E,E)-alpha-farnesene synthase)
- LOC104445481 ((3S,6E)-nerolidol synthase 1)
- LOC104430294 ((-)-germacrene D synthase)
- Eucgr.E00416
- LOC104429922 (alpha-farnesene synthase)
- Eucgr.L03307
- LOC104427170 (probable terpene synthase 12)
- LOC104435118 ((-)-germacrene D synthase)
- Eucgr.L02296
- Eucgr.D00874
- LOC104442834 (probable terpene synthase 2)
- LOC104447372 ((3S,6E)-nerolidol synthase 1)
- Eucgr.F03396

Secondary metabolism > terpenoids > terpene biosynthesis > triterpenoid synthase (24):
Eucgr.G00958, LOC104442342, LOC104418208, LOC104454600, Eucgr.F04052, LOC104455962, LOC104450711, LOC104450716, LOC104452269, LOC104452268, LOC104443262, LOC104450707, Eucgr.L03326, LOC104450715, Eucgr.B00308, LOC104441322, LOC104454355, Eucgr.G03323, Eucgr.C02165, LOC104452307, LOC104437296, Eucgr.L01637, LOC104452267, Eucgr.F04049
